Organism: Davidia involucrata
Source: MapMan bin assignment (PLAZA 5.0)

Genes assigned to this bin (1):
- Dinv26831

MapMan bin: Chromatin organisation > post-translational histone modification > histone deacetylation > HD1 histone deacetylase family > class-I histone deacetylase activities > SNL-HDA19 histone deacetylase complex > associated component HDC1/Rxt3
Identifier: 12.3.2.1.1.2.5
Parent bin: Chromatin organisation > post-translational histone modification > histone deacetylation > HD1 histone deacetylase family > class-I histone deacetylase activities > SNL-HDA19 histone deacetylase complex
